Glyoxylate cycle in Corynebacterium timonense

Class: Carbohydrate metabolism. Proteins placed by automatic annotation (unreviewed entries).

Sub-pathway: (S)-malate from isocitrate
Step 2 of 2: malate synthase (EC 2.3.3.9). Genes: glcB (SAMN04488539_2315, A0A1H1URJ5)
  glyoxylate + acetyl-CoA + H2O = (S)-malate + CoA + H(+) [RHEA:18181]
